Organism: Streptomyces odorifer. Proteins placed by automatic annotation (unreviewed entries).

Member: purine-nucleoside phosphorylase (EC 2.4.2.1). Genes: G6W59_06495 (A0A7Y6C6L1)
  a purine D-ribonucleoside + phosphate = a purine nucleobase + alpha-D-ribose 1-phosphate [RHEA:19805]
Member: purine-nucleoside phosphorylase (EC 2.4.2.1). Genes: G6W59_04430 (A0A7Y6F0Q0)
  a purine 2'-deoxy-D-ribonucleoside + phosphate = a purine nucleobase + 2-deoxy-alpha-D-ribose 1-phosphate [RHEA:36431]

Pathway: purine nucleoside salvage (purine metabolism) in Streptomyces odorifer.
